A KEGG organism pathway
Organism: Actinoalloteichus sp. GBA129-24 (Prokaryotes > Bacteria > Actinomycetota > Actinoalloteichus)
Projected from a reference pathway through KEGG orthologs, so not all of it need apply to this organism.

Reactions
- Acetyl phosphate <=> Acetate. ATP + Acetate <=> ADP + Acetyl phosphate (R00315, EC 2.7.2.1). Catalysed by acetate kinase: UA75_11860.
- L-Cysteate => Taurine. L-Cysteate <=> Taurine + CO2 (R01682, EC 4.1.1.15). Catalysed by glutamate decarboxylase: UA75_14890.
- L-Glutamate => 2-Oxoglutarate. L-Glutamate + NAD+ + H2O <=> 2-Oxoglutarate + Ammonia + NADH + H+ (R00243, EC 1.4.1.2). Catalysed by glutamate dehydrogenase: UA75_07850.
- Taurine => 5-L-Glutamyl-taurine. (5-L-Glutamyl)-peptide + Taurine <=> Peptide + 5-L-Glutamyl-taurine (R01687, EC 2.3.2.2). Catalysed by gamma-glutamyltranspeptidase / glutathione hydrolase: UA75_20645, UA75_24735.
- L-Alanine <=> Pyruvate. L-Alanine + NAD+ + H2O <=> Pyruvate + Ammonia + NADH + H+ (R00396, EC 1.4.1.1). Catalysed by alanine dehydrogenase: UA75_26830.
- 3-Sulfino-L-alanine => Hypotaurine. 3-Sulfino-L-alanine <=> Hypotaurine + CO2 (R02466, EC 4.1.1.15). Catalysed by glutamate decarboxylase: UA75_14890.

Compounds on the reference map, across all species
Pyruvate; Acetyl-CoA; L-Glutamate; 2-Oxoglutarate; Acetate; L-Alanine; Acetaldehyde; Sulfite; L-Cysteine; Acetyl phosphate; Taurine; L-Cysteate; Hypotaurine; Sulfoacetaldehyde; 3-Sulfino-L-alanine; Cysteamine; Taurocyamine; N-Phosphotaurocyamine; Taurocholate; 2-Hydroxyethanesulfonate; 5-L-Glutamyl-taurine; Aminoacetaldehyde; Sulfoacetate; Sulfoacetyl-CoA

This pathway is Taurine and hypotaurine metabolism - Actinoalloteichus sp. GBA129-24.
KEGG pathway acti00430
Class: Metabolism > Metabolism of other amino acids

Related pathways
- Cysteine and methionine metabolism; Cyanoamino acid metabolism; Glutathione metabolism; Pyruvate metabolism; Sulfur metabolism
